One subsystem of AGORA2 Kocuria palustris CD07 3, a genome-scale metabolic model of Kocuria palustris CD07 3, version 2.01: 18 reactions and 5 genes.
Reactions are grouped by the subsystem they have in other AGORA2 strains.

1. Chorismate pyruvate lyase, EC 4.1.3.40
   chorismate → 4-hydroxybenzoate + Pyruvate  (cytoplasm)

2. Hydroxybenzoate octaprenyltransferase, EC 2.5.1.39
   4-hydroxybenzoate + all-trans-Octaprenyl diphosphate → 3-Octaprenyl-4-hydroxybenzoate + Diphosphate  (cytoplasm)

3. Octaprenyl-hydroxybenzoate decarboxylase, EC 4.1.1.-
   3-Octaprenyl-4-hydroxybenzoate + H+ → 2-Octaprenylphenol + CO2  (cytoplasm)

4. 2-Octaprenylphenol hydroxylase (anaerobic)
   2-Octaprenylphenol + 2 ATP + 3 H2O + NAD+ → 2-Octaprenyl-6-hydroxyphenol + 2 ADP + 3 H+ + NADH + 2 phosphate  (cytoplasm)

5. 2-octaprenyl-6-hydroxyphenol methylase, EC 2.1.1.222, 2.1.1.64
   2-Octaprenyl-6-hydroxyphenol + S-Adenosyl-L-methionine → 2-Octaprenyl-6-methoxyphenol + S-Adenosyl-L-homocysteine + H+  (cytoplasm)

6. 2-octaprenyl-6-methoxyphenol hydroxylase (anaerobic), EC 1.14.13.-
   2-Octaprenyl-6-methoxyphenol + 2 ATP + 3 H2O + NAD+ → 2-Octaprenyl-6-methoxy-1,4-benzoquinol + 2 ADP + 3 H+ + NADH + 2 phosphate  (cytoplasm)

7. 2-Octaprenyl-6-methoxy-benzoquinol methylase, EC 2.1.1.201
   2-Octaprenyl-6-methoxy-1,4-benzoquinol + S-Adenosyl-L-methionine → 2-Octaprenyl-3-methyl-6-methoxy- 1,4-benzoquinol + S-Adenosyl-L-homocysteine + H+  (cytoplasm)

8. 2-Octaprenyl-3-methyl-6-methoxy-1,4-benzoquinol hydroxylase (anaerobic), EC 1.14.13.-
   2-Octaprenyl-3-methyl-6-methoxy- 1,4-benzoquinol + 2 ATP + 3 H2O + NAD+ → 2-Octaprenyl-3-methyl-5-hydroxy-6-methoxy-1,4-benzoquinol + 2 ADP + 3 H+ + NADH + 2 phosphate  (cytoplasm)

9. 3-Dimethylubiquinonol 3-methyltransferase, EC 2.1.1.64
   2-Octaprenyl-3-methyl-5-hydroxy-6-methoxy-1,4-benzoquinol + S-Adenosyl-L-methionine → S-Adenosyl-L-homocysteine + H+ + Ubiquinol-8  (cytoplasm)

10. isochorismate synthase, EC 5.4.99.6
   chorismate ⇌ Isochorismate  (cytoplasm)
   Genes: Kocuria_palustris_CD07_3__.RAST.CDS.1786 or Kocuria_palustris_CD07_3__.RAST.CDS.1786

11. 2-succinyl-5-enolpyruvyl-6-hydroxy-3-cyclohexene-1-carboxylic-acid synthase, EC 2.2.1.9
   2-Oxoglutarate + H+ + Isochorismate → 2-Succinyl-5-enolpyruvyl-6-hydroxy-3-cyclohexene-1-carboxylate + CO2  (cytoplasm)
   Genes: Kocuria_palustris_CD07_3__.RAST.CDS.1789

12. 2-succinyl-6-hydroxy-2,4-cyclohexadiene-1-carboxylate synthase, EC 4.2.99.20
   2-Succinyl-5-enolpyruvyl-6-hydroxy-3-cyclohexene-1-carboxylate → 2-Succinyl-6-hydroxy-2,4-cyclohexadiene-1-carboxylate + Pyruvate  (cytoplasm)

13. O-succinylbenzoate-CoA synthase, EC 4.2.1.-
   2-Succinyl-6-hydroxy-2,4-cyclohexadiene-1-carboxylate → H2O + o-Succinylbenzoate  (cytoplasm)
   Genes: Kocuria_palustris_CD07_3__.RAST.CDS.1792

14. o-succinylbenzoate-CoA ligase, EC 6.2.1.26
   ATP + CoA + o-Succinylbenzoate → AMP + Diphosphate + O-Succinylbenzoyl-CoA  (cytoplasm)
   Genes: Kocuria_palustris_CD07_3__.RAST.CDS.1800

15. 1,4-dihydroxy-2-naphthoyl-CoA synthase
   H+ + O-Succinylbenzoyl-CoA → 1,4-Dihydroxy-2-naphthoyl-CoA + H2O  (cytoplasm)
   Genes: Kocuria_palustris_CD07_3__.RAST.CDS.1799

16. naphthoate synthase, EC 4.1.3.36
   O-Succinylbenzoyl-CoA → CoA + 1,4-Dihydroxy-2-naphthoate  (cytoplasm)
   Genes: Kocuria_palustris_CD07_3__.RAST.CDS.1799

17. 1,4-dihydroxy-2-naphthoate octaprenyltransferase, EC 2.5.1.74
   1,4-Dihydroxy-2-naphthoate + H+ + all-trans-Octaprenyl diphosphate → 2-Demethylmenaquinol 8 + CO2 + Diphosphate  (cytoplasm)

18. S-adenosylmethione:2-demthylmenaquinole methyltransferase (menaquinone 8), EC 2.1.1.163
   2-Demethylmenaquinol 8 + S-Adenosyl-L-methionine → S-Adenosyl-L-homocysteine + H+ + Menaquinol 8  (cytoplasm)

Subsystem: Ubiquinone and other terpenoid-quinone biosynthesis